Organism: Tolypocladium ophioglossoides CBS 100239. Proteins placed by automatic annotation (unreviewed entries).

Sub-pathway: acetoacetate and fumarate from L-phenylalanine
Step 6 of 6: fumarylacetoacetase (EC 3.7.1.2). Genes: TOPH_08778 (A0A0L0MXS1), TOPH_01985 (A0A0L0NIE0)
  4-fumarylacetoacetate + H2O = acetoacetate + fumarate + H(+) [RHEA:10244]

Not placed at a step:
Other members. Genes: TOPH_05505 (A0A0L0N6Q9), TOPH_04713 (A0A0L0NA52), TOPH_01180 (A0A0L0NK21)

Pathway: L-phenylalanine degradation (amino-acid degradation) in Tolypocladium ophioglossoides CBS 100239.
